VARS1
Organism: Homo sapiens

Predicted complexes listed under this subunit:
F7, VARS1, DMWD, SLX4 [CFinder, Compleat]
VARS1, SERPINB8, SGK3, LARS1 [Havugimana2012]